7-cyano-7-deazaguanine biosynthesis in Photobacterium chitinilyticum

Class: Purine metabolism. Proteins placed by automatic annotation (unreviewed entries).

Member: 6-carboxytetrahydropterin synthase (EC 4.1.2.50). Genes: EDI28_08700 (A0A444JTG1)
  7,8-dihydroneopterin 3'-triphosphate + H2O = 6-carboxy-5,6,7,8-tetrahydropterin + triphosphate + acetaldehyde + 2 H(+) [RHEA:27966]
Member: 7-carboxy-7-deazaguanine synthase (EC 4.3.99.3). Genes: queE (EDI28_12990, A0A3S3QPP3)
  6-carboxy-5,6,7,8-tetrahydropterin + H(+) = 7-carboxy-7-carbaguanine + NH4(+) [RHEA:27974]
Member: 7-cyano-7-deazaguanine synthase (EC 6.3.4.20). Genes: queC (EDI28_21655, A0A3S3QQH3)
  7-carboxy-7-carbaguanine + NH4(+) + 2 ATP = 7-cyano-7-carbaguanine + 2 AMP + 2 diphosphate + 2 H(+) [RHEA:27982]
